Phosphatidylethanolamine biosynthesis in Sungouiella intermedia

Class: Phospholipid metabolism. Proteins placed by automatic annotation (unreviewed entries).

Sub-pathway: phosphatidylethanolamine from CDP-diacylglycerol
Step 1 of 2: CDP-diacylglycerol--serine O-phosphatidyltransferase (EC 2.7.8.8). Genes: SAMEA4029010_CIC11G00000001529 (A0A1L0BY78)
  a CDP-1,2-diacyl-sn-glycerol + L-serine = a 1,2-diacyl-sn-glycero-3-phospho-L-serine + CMP + H(+) [RHEA:16913]
Step 2 of 2: phosphatidylserine decarboxylase (EC 4.1.1.65). Genes: PSD2 (SAMEA4029010_CIC11G00000001815, A0A1L0CTU0), PSD1 (SAMEA4029010_CIC11G00000004406, A0A1L0DBV2)
  a 1,2-diacyl-sn-glycero-3-phospho-L-serine + H(+) = a 1,2-diacyl-sn-glycero-3-phosphoethanolamine + CO2 [RHEA:20828]

Not placed at a step:
Other members. Genes: SAMEA4029010_CIC11G00000005735 (A0A1L0G9S5)
